NAD(+) biosynthesis in Neomoorella humiferrea

Class: Cofactor biosynthesis. Proteins placed by automatic annotation (unreviewed entries).

Sub-pathway: nicotinate D-ribonucleotide from nicotinate
Step 1 of 1: nicotinate phosphoribosyltransferase (EC 6.3.4.21); nicotinate-nucleotide diphosphorylase (carboxylating) (EC 2.4.2.19). Genes: pncB2 (MOHU_25470, A0A2T0AKC0)
  5-phospho-alpha-D-ribose 1-diphosphate + nicotinate + ATP + H2O = nicotinate beta-D-ribonucleotide + ADP + phosphate + diphosphate [RHEA:36163]
  nicotinate beta-D-ribonucleotide + CO2 + diphosphate = quinolinate + 5-phospho-alpha-D-ribose 1-diphosphate + 2 H(+) [RHEA:12733]

Sub-pathway: deamido-NAD(+) from nicotinate D-ribonucleotide
Step 1 of 1: nicotinate-nucleotide adenylyltransferase (EC 2.7.7.18). Genes: nadD (MOHU_04670, A0A2T0AWJ7)
  nicotinate beta-D-ribonucleotide + ATP + H(+) = deamido-NAD(+) + diphosphate [RHEA:22860]

Sub-pathway: NAD(+) from deamido-NAD(+) (ammonia route)
Step 1 of 1: NAD(+) synthase (EC 6.3.1.5). Genes: nadE_2 (MOHU_25900, A0A2T0AKJ0)
  deamido-NAD(+) + NH4(+) + ATP = AMP + diphosphate + NAD(+) + H(+) [RHEA:21188]
